FMN biosynthesis in Sporomusa malonica

Class: Cofactor biosynthesis. Proteins placed by automatic annotation (unreviewed entries).

Sub-pathway: FMN from riboflavin (ATP route)
Step 1 of 1: riboflavin kinase (EC 2.7.1.26); FAD synthase (EC 2.7.7.2). Genes: SAMN04488500_106176 (A0A1W2AWT1)
  riboflavin + ATP = FMN + ADP + H(+) [RHEA:14357]
  FMN + ATP + H(+) = FAD + diphosphate [RHEA:17237]
